L-threonine biosynthesis in Desulfomicrobium baculatum DSM 4028

Class: Amino-acid biosynthesis. Proteins placed by automatic annotation (unreviewed entries).

Sub-pathway: L-threonine from L-aspartate
Step 1 of 5: aspartate kinase (EC 2.7.2.4). Genes: Dbac_0700 (C7LN53)
  L-aspartate + ATP = 4-phospho-L-aspartate + ADP [RHEA:23776]
Step 2 of 5: aspartate-semialdehyde dehydrogenase (EC 1.2.1.11). Genes: asd (Dbac_1757, C7LW30)
  L-aspartate 4-semialdehyde + phosphate + NADP(+) = 4-phospho-L-aspartate + NADPH + H(+) [RHEA:24284]
Step 3 of 5: homoserine dehydrogenase (EC 1.1.1.3). Genes: Dbac_3388 (C7LPX8)
  L-homoserine + NADP(+) = L-aspartate 4-semialdehyde + NADPH + H(+) [RHEA:15761]
Step 5 of 5: threonine synthase (EC 4.2.3.1). Genes: Dbac_3375 (C7LPW5)
  O-phospho-L-homoserine + H2O = L-threonine + phosphate [RHEA:10840]
